EMBL GEMs Leptospira santarosai serovar Shermani str LT 821: Lipids
Organism: Leptospira santarosai serovar Shermani str LT 821
5 reactions and 2 genes.
The model file names no subsystems; reactions are grouped by the subsystem or pathway that their identifiers have in BiGG, VMH, KEGG or MetaCyc, so a group may be only a fragment of its pathway.

- Acetyl-CoA + Decanoyl CoA ⇌ 3-Oxododecanoyl-CoA + Coenzyme A in the cytosol. Acetyl CoA C acyltransferase  decanoyl CoA (EC 2.3.1.16), no gene assigned.
- Acetyl-CoA + Dodecanoyl CoA n C120CoA ⇌ 3-Oxotetradecanoyl-CoA + Coenzyme A in the cytosol. Acetyl CoA C acyltransferase  dodecanoyl CoA, no gene assigned.
- O2 + 2 2-Methylbutanoyl-CoA → 2 H2O + 2 Trans-2-Methylbut-2-enoyl-CoA in the cytosol. Acyl CoA dehydrogenase  2 methylbutnoyl CoA (EC 1.3.99.2), encoded by WP_004459417.1.
- Nicotinamide adenine dinucleotide + Decanoyl CoA ⇌ Trans-Dec-2-enoyl-CoA + H+ + Nicotinamide adenine dinucleotide - reduced in the cytosol. Acyl CoA dehydrogenase  decanoyl CoA (EC 1.1.1, 1.3.99.3), encoded by WP_004458922.1.
- Nicotinamide adenine dinucleotide + Dodecanoyl CoA n C120CoA ⇌ H+ + Nicotinamide adenine dinucleotide - reduced + Trans Dodec 2 enoyl CoA in the cytosol. Acyl CoA dehydrogenase  dodecanoyl CoA, encoded by WP_004458922.1.

Genes: WP_004459417.1, WP_004458922.1